Organism: Candidatus Amoebophilus asiaticus 5a2. Proteins placed by automatic annotation (unreviewed entries).

Sub-pathway: pyruvate from D-glyceraldehyde 3-phosphate
Step 2 of 5: phosphoglycerate kinase (EC 2.7.2.3). Genes: pgk (Aasi_0736, B3ESB7)
  (2R)-3-phosphoglycerate + ATP = (2R)-3-phospho-glyceroyl phosphate + ADP [RHEA:14801]
Step 3 of 5: phosphoglycerate mutase (2,3-diphosphoglycerate-dependent) (EC 5.4.2.11); phosphoglycerate mutase (2,3-diphosphoglycerate-independent) (EC 5.4.2.12). Genes: gpmI (Aasi_0287, B3ER73)
  (2R)-2-phosphoglycerate = (2R)-3-phosphoglycerate [RHEA:15901]
Step 5 of 5: pyruvate kinase (EC 2.7.1.40). Genes: Aasi_1209 (B3ETI5), Aasi_1420 (B3EU10)
  pyruvate + ATP = phosphoenolpyruvate + ADP + H(+) [RHEA:18157]

Pathway: glycolysis (carbohydrate degradation) in Candidatus Amoebophilus asiaticus 5a2.
